Mureine biosynthesis in Mucilaginibacter gotjawali SA3-7

Genome GCF_002355435.1 (Bacteroidota); 11 of 11 orthologous groups present.

- MurA, UDP-N-acetylglucosamine enolpyruvyl transferase (COG0766; EC 2.5.1.7): MgSA37_RS16260 (WP_096353376.1, 435 aa)
  phosphoenolpyruvate + UDP-N-acetyl-alpha-D-glucosamine = UDP-N-acetyl-3-O-(1-carboxyvinyl)-alpha-D-glucosamine + phosphate
- MurB, UDP-N-acetylmuramate dehydrogenase (COG0812; 1.3.1.98): MgSA37_RS03400 (WP_096349853.1, 339 aa)
  UDP-N-acetyl-alpha-D-muramate + NADP(+) = UDP-N-acetyl-3-O-(1-carboxyvinyl)-alpha-D-glucosamine + NADPH + H(+)
- MurC, UDP-N-acetylmuramate-alanine ligase (COG0773; EC 6.3.2.8): MgSA37_RS20510 (WP_096354579.1, 451 aa)
  UDP-N-acetyl-alpha-D-muramate + L-alanine + ATP = UDP-N-acetyl-alpha-D-muramoyl-L-alanine + ADP + phosphate + H(+)
- MurD, UDP-N-acetylmuramoylalanine-D-glutamate ligase (COG0771; EC 6.3.2.9): MgSA37_RS20525 (WP_096354585.1, 447 aa)
  UDP-N-acetyl-alpha-D-muramoyl-L-alanine + D-glutamate + ATP = UDP-N-acetyl-alpha-D-muramoyl-L-alanyl-D-glutamate + ADP + phosphate + H(+)
- MurE, UDP-N-acetylmuramyl tripeptide synthase (COG0769; EC 6.3.2.13): MgSA37_RS20540 (WP_096354591.1, 486 aa), MgSA37_RS23940 (WP_096355744.1, 875 aa)
  UDP-N-acetyl-alpha-D-muramoyl-L-alanyl-D-glutamate + meso-2,6-diaminopimelate + ATP = UDP-N-acetyl-alpha-D-muramoyl-L-alanyl-gamma-D-glutamyl-meso-2,6-diaminopimelate + ADP + phosphate + H(+)
- MurF, UDP-N-acetylmuramyl pentapeptide synthase (COG0770; EC 6.3.2.10): MgSA37_RS11545 (WP_096352065.1, 820 aa), MgSA37_RS25195 (WP_096356195.1, 457 aa)
  UDP-N-acetyl-alpha-D-muramoyl-L-alanyl-gamma-D-glutamyl-L-lysine + D-alanyl-D-alanine + ATP = UDP-N-acetyl-alpha-D-muramoyl-L-alanyl-gamma-D-glutamyl-L-lysyl-D-alanyl-D-alanine + ADP + phosphate + H(+)
- Rfe, UDP-N-acetylmuramyl pentapeptide phosphotransferase/UDP-N-acetylglucosamine-1-phosphate transferase (COG0472; EC 2.7.8.13): MgSA37_RS20530 (WP_096354587.1, 413 aa), MgSA37_RS23540 (WP_096355602.1, 367 aa)
  UDP-N-acetyl-alpha-D-muramoyl-L-alanyl-gamma-D-glutamyl-L-lysyl-D-alanyl-D-alanine + di-trans,octa-cis-undecaprenyl phosphate = Mur2Ac(oyl-L-Ala-gamma-D-Glu-L-Lys-D-Ala-D-Ala)-di-trans,octa-cis-undecaprenyl diphosphate + UMP
- MurG, UDP-N-acetylglucosamine:LPS N-acetylglucosamine transferase (COG0707; EC 2.4.1.227): MgSA37_RS20515 (WP_096354581.1, 368 aa), MgSA37_RS21255 (WP_096354809.1, 330 aa)
  Mur2Ac(oyl-L-Ala-gamma-D-Glu-L-Lys-D-Ala-D-Ala)-di-trans,octa-cis-undecaprenyl diphosphate + UDP-N-acetyl-alpha-D-glucosamine = beta-D-GlcNAc-(1->4)-Mur2Ac(oyl-L-Ala-gamma-D-Glu-L-Lys-D-Ala-D-Ala)-di-trans,octa-cis-undecaprenyl diphosphate + UDP + H(+)
- MurI, Glutamate racemase (COG0796; EC 5.1.1.3): MgSA37_RS06300 (WP_096350494.1, 277 aa)
  L-glutamate = D-glutamate
- DdlA, D-alanine-D-alanine ligase (COG1181; EC 6.3.2.4): MgSA37_RS14710 (WP_172885394.1, 328 aa), MgSA37_RS23940 (WP_096355744.1, 875 aa)
  2 D-alanine + ATP = D-alanyl-D-alanine + ADP + phosphate + H(+)
- Alr, Alanine racemase (COG0787; EC 5.1.1.1): MgSA37_RS11545 (WP_096352065.1, 820 aa)
  L-alanine = D-alanine
